Pyridoxal phosphate biosynthesis in Cellvibrio japonicus Ueda107

Genome GCF_000019225.1 (Gammaproteobacteria); 5 of 8 orthologous groups present.

- PdxB, 4-phosphoerythronate dehydrogenase (COG1052; EC 1.1.1.290): CJA_RS07830 (WP_012487230.1, 330 aa)
  4-phospho-D-erythronate + NAD(+) = (R)-3-hydroxy-2-oxo-4-phosphooxybutanoate + NADH + H(+)
- dxs, Deoxyxylulose-5-phosphate synthase (COG1154; EC 2.2.1.7): CJA_RS16080 (WP_012488912.1, 636 aa)
  D-glyceraldehyde 3-phosphate + pyruvate + H(+) = 1-deoxy-D-xylulose 5-phosphate + CO2
- pdxA, 4-hydroxy-L-threonine phosphate dehydrogenase PdxA (COG1995; EC 1.1.1.262): CJA_RS04245 (WP_012486521.1, 334 aa)
  4-(phosphooxy)-L-threonine + NAD(+) = 3-amino-2-oxopropyl phosphate + CO2 + NADH
- pdxJ, Pyridoxine 5'-phosphate synthase PdxJ (COG0854; EC 2.6.99.2): CJA_RS08730 (WP_012487409.1, 257 aa)
  3-amino-2-oxopropyl phosphate + 1-deoxy-D-xylulose 5-phosphate = pyridoxine 5'-phosphate + phosphate + 2 H2O + H(+)
- pdxH, Pyridoxine/pyridoxamine 5'-phosphate oxidase (COG0259; EC 1.4.3.5): CJA_RS06580 (WP_012486977.1, 214 aa)
  (1) pyridoxamine 5'-phosphate + O2 + H2O = pyridoxal 5'-phosphate + H2O2 + NH4(+). (2) pyridoxine 5'-phosphate + O2 = pyridoxal 5'-phosphate + H2O2
Not found in this genome: pdxK (COG2240), SNZ1 (COG0214), SNZ2 (COG0311)
